Prephenate biosynthesis in Pseudoalteromonas piratica

Class: Metabolic intermediate biosynthesis. Proteins placed by automatic annotation (unreviewed entries).

Sub-pathway: prephenate from chorismate
Step 1 of 1: chorismate mutase (EC 5.4.99.5); prephenate dehydratase (EC 4.2.1.51). Genes: OM33_07625 (A0A0A7EGA5)
  chorismate = prephenate [RHEA:13897]
  prephenate + H(+) = 3-phenylpyruvate + CO2 + H2O [RHEA:21648]

Not placed at a step:
Other members. Genes: tyrA (OM33_07620, A0A0A7EG48)
